LPS core biosynthesis in Bailinhaonella thermotolerans

Class: Bacterial outer membrane biogenesis. Proteins placed by automatic annotation (unreviewed entries).

Member: D-glycero-beta-D-manno-heptose-7-phosphate kinase (EC 2.7.1.167); D-glycero-beta-D-manno-heptose 1-phosphate adenylyltransferase (EC 2.7.7.70). Genes: rfaE2 (D5H75_08760, A0A3A4B9U1)
  D-glycero-beta-D-manno-heptose 7-phosphate + ATP = D-glycero-beta-D-manno-heptose 1,7-bisphosphate + ADP + H(+) [RHEA:27473]
  D-glycero-beta-D-manno-heptose 1-phosphate + ATP + H(+) = ADP-D-glycero-beta-D-manno-heptose + diphosphate [RHEA:27465]
